Piscirickettsia salmonis Ps-8079A
=================================

Carbohydrate-active enzymes of this genome, by CAZy family (locus or protein name [GenBank protein]).
Taxonomy ID: 1238
Lineage: cellular organisms; Bacteria; Pseudomonadati; Pseudomonadota; Gammaproteobacteria; Thiotrichales; Piscirickettsiaceae; Piscirickettsia
Glycoside Hydrolases (GH) in 12 proteins; GlycosylTransferases (GT) in 22 proteins; Carbohydrate Esterases (CE) in 2 proteins; Carbohydrate-Binding Modules (CBM) in 2 proteins

GH3
  GW535_16245 [QHS33817.1]
  GW535_08515 (NagZ) [QHS32523.1]
GH17
  GW535_08020 [QHS32442.1]
GH23
  GW535_07220 [QHS32322.1]
GH23+CBM50+CBM50+CBM50+CBM50+CBM50
  GW535_06825 [QHS32265.1]
GH32
  GW535_09140 [QHS32639.1]
GH73
  GW535_03985 [QHS31806.1]
GH103
  GW535_14380 (MltB) [QHS33505.1]
GHnc
  GW535_08065 [QHS32450.1]
  GW535_05235 [QHS32011.1]
  GW535_04550 [QHS31898.1]
  GW535_10720 (MltG) [QHS32899.1]
GT2
  GW535_10585 [QHS32874.1]
  GW535_15915 [QHS33762.1]
  GW535_12010 [QHS33117.1]
  GW535_10590 [QHS34058.1]
  GW535_00730 [QHS31263.1]
GT4
  GW535_02465 (fragment) [QHS33901.1]
  GW535_00740 [QHS31265.1]
  GW535_02480 [QHS31558.1]
  GW535_00745 [QHS31266.1]
GT9
  GW535_10600 (WaaF) [QHS32876.1]
  GW535_10595 (WaaC) [QHS32875.1]
GT19
  GW535_10290 (LpxB) [QHS32826.1]
GT28
  GW535_16410 (MurG) [QHS33843.1]
GT30
  GW535_10575 [QHS32872.1]
GT41
  GW535_08270 [QHS32483.1]
  GW535_08320 [QHS32493.1]
GT51
  GW535_15720 [QHS33730.1]
  GW535_15075 (MrcB) [QHS33622.1]
GT83
  GW535_12025 [QHS33119.1]
GT119
  GW535_16415 (FtsW) [QHS34145.1]
  GW535_14385 (RodA) [QHS34115.1]
GTnc
  GW535_02545 (PseG) [QHS31568.1]
CE4
  GW535_14340 [QHS33498.1]
CE11
  GW535_16380 [QHS33838.1]
CBM50
  GW535_05070 [QHS31987.1]